Organism: Glycine max
Source: MapMan bin assignment (MapMan store resource 533)

Glucosinolate biosynthesis (19):
glyma.12g176600, glyma.17g256100, GST24, GSTF13, GSTF5, LOC100777176, LOC100782688, LOC100786381, LOC100787098, LOC100793433, LOC100794668, LOC100807689, LOC100808286, LOC100809406, LOC100809737, LOC100810468, LOC100811656, LOC100813163, LOC100819783

Glucosinolate degradation (2):
LOC100810230, LOC100778110

MapMan bin: Clade-specific metabolism > Brassicaceae
Identifier: 30.1
Parent bin: Clade-specific metabolism
Child terms with annotated genes: Clade-specific metabolism > Brassicaceae > glucosinolate biosynthesis (19); Clade-specific metabolism > Brassicaceae > glucosinolate degradation (2)
